Pathway: Selenocompound metabolism - Leisingera aquaemixtae
KEGG pathway laqu00450
Organism: Leisingera aquaemixtae (Prokaryotes > Bacteria > Alphaproteobacteria > Leisingera)
The steps and any description are KEGG's general ones. This genome's genes are matched to them by orthology.
Class: Metabolism > Metabolism of other amino acids

[Reactions]
L-Selenocysteine => L-Alanine + Hydrogen selenide. L-Selenocysteine + Reduced acceptor <=> Hydrogen selenide + L-Alanine + Acceptor (R03599, EC 4.4.1.16). Catalysed by cysteine desulfurase / selenocysteine lyase: R2C4_08470.
Hydrogen selenide => Selenophosphoric acid. ATP + Hydrogen selenide + H2O <=> AMP + Selenophosphoric acid + Orthophosphate (R03595, EC 2.7.9.3). Catalysed by selenide, water dikinase: selD (R2C4_10435).
Selenate => Adenylyl selenate. ATP + Selenate <=> Diphosphate + Adenylyl selenate (R04929, EC 2.7.7.4). Catalysed by sulfate adenylyltransferase: R2C4_12475.
Se-Methyl-L-selenocysteine => Methaneselenol. Se-Methyl-L-selenocysteine + H2O <=> Pyruvate + Ammonia + Methaneselenol (R09366, EC 4.4.1.1). Catalysed by cystathionine gamma-lyase: R2C4_00825.
L-Selenocystathionine => Selenohomocysteine. L-Selenocystathionine + H2O <=> Selenohomocysteine + Ammonia + Pyruvate (R04941, EC 4.4.1.13). Catalysed by cysteine-S-conjugate beta-lyase: R2C4_16415.
Selenohomocysteine => L-Selenomethionine. Selenohomocysteine + 5-Methyltetrahydropteroyltri-L-glutamate <=> L-Selenomethionine + Tetrahydropteroyltri-L-glutamate (R09365, EC 2.1.1.13). Catalysed by 5-methyltetrahydrofolate--homocysteine methyltransferase: bmt (R2C4_07490), R2C4_08850.
L-Selenomethionine => Methaneselenol. L-Selenomethionine + H2O <=> Methaneselenol + Ammonia + 2-Oxobutanoate (R04770, EC 4.4.1.1, 4.4.1.11). Catalysed by cystathionine gamma-lyase: R2C4_00825; methionine-gamma-lyase: R2C4_20640.
L-Selenomethionine => Selenomethionyl-tRNA(Met). ATP + L-Selenomethionine + tRNA(Met) <=> AMP + Diphosphate + Selenomethionyl-tRNA(Met) (R04773, EC 6.1.1.10). Catalysed by methionyl-tRNA synthetase: R2C4_04930.
Selenite => Hydrogen selenide. Hydrogen selenide + 3 NADP+ + 3 H2O <=> Selenite + 3 NADPH + 5 H+ (R03596, EC 1.8.1.9). Catalysed by thioredoxin reductase (NADPH): trxB (R2C4_12460).
Methylselenic acid => Methaneselenol. 2 NADPH + 2 H+ + Methylselenic acid <=> 2 NADP+ + 2 H2O + Methaneselenol (R09372, EC 1.8.1.9). Catalysed by thioredoxin reductase (NADPH): trxB.
